Proline degradation in Alysiella filiformis DSM 16848

Genome GCF_020162295.1 (Betaproteobacteria); 2 of 2 orthologous groups present.

- AdhE, Succinate-semialdehyde dehydrogenase (COG1012; EC 1.2.1.16): JF568_RS02130 (WP_097113668.1, 478 aa), JF568_RS02790 (WP_097114974.1, 480 aa)
- PutA, Proline dehydrogenase (COG0506; EC 1.5.5.2): JF568_RS09415 (WP_097114843.1, 1204 aa), JF568_RS09755 (WP_097114452.1, 1196 aa)
